Valine, leucine and isoleucine degradation in Alteromonas sp. (strain SN2)
Subsystem of Path2Models BMID000000141450, a genome-scale metabolic model of Alteromonas sp. (strain SN2). It holds 35 reactions and 41 genes.
The model assigns no subsystems; reactions are grouped by the KEGG pathway of their KEGG reaction, so a group may be only a fragment of its pathway. Arrows are two-way because the pipeline did not curate directions.

- acetoacetate + succinyl-CoA(5-) <-> acetoacetyl-CoA(4-) + succinate(2-) in the intracellular. succinyl-CoA:acetoacetate CoA-transferase (EC 2.8.3.5), encoded by AMBT_RS07680 or AMBT_RS07685. KEGG R00410.
- CoA + acetoacetyl-CoA(4-) <-> 2 acetyl-CoA(4-) in the intracellular. Acetyl-CoA:acetyl-CoA C-acetyltransferase (EC 2.3.1.16, 2.3.1.9), encoded by AMBT_RS06395 or AMBT_RS10045. KEGG R00238.
- acetoacetate + acetyl-CoA(4-) <-> (3S)-3-hydroxy-3-methylglutaryl-CoA(5-) in the intracellular. (S)-3-hydroxy-3-methylglutaryl-CoA acetoacetate-lyase (acetyl-CoA-forming) (EC 4.1.3.4), encoded by AMBT_RS10075 or MetaCyc_GHV1_2063_MONOMER. KEGG R01360.
- H2O + 3-methylglutaconyl-CoA <-> (3S)-3-hydroxy-3-methylglutaryl-CoA(5-) in the intracellular. (S)-3-Hydroxy-3-methylglutaryl-CoA hydro-lyase (trans-3-methylglutaconyl-CoA-forming) (EC 4.2.1.18), encoded by AMBT_RS10065 or MetaCyc_GHV1_2061_MONOMER. KEGG R02085.
- CoA + 2-methylacetoacetyl-CoA(4-) <-> acetyl-CoA(4-) + propionyl-CoA(4-) in the intracellular. acetyl-CoA:propanoyl-CoA 2-C-acetyltransferase (EC 2.3.1.16, 2.3.1.9), encoded by fadI or fadA. KEGG R00927.
- CoA + NAD(+) + (S)-methylmalonate semialdehyde <-> NADH(2-) + CO(2) + propionyl-CoA(4-) in the intracellular. (S)-Methylmalonate semialdehyde:NAD+ oxidoreductase (CoA-propanoylating) (EC 1.2.1.27), encoded by AMBT_RS18005 or AMBT_RS18175. KEGG R00935.
- 2 H(+) + (S)-3-methyl-2-oxovalerate + Thiamine diphosphate <-> CO(2) + 2-Methyl-1-hydroxybutyl-TPP in the intracellular. R07603 (EC 1.2.4.4), encoded by AMBT_RS07740 or AMBT_RS07745 or lpdA or AMBT_RS07750. KEGG R07603.
- H(+) + [Dihydrolipoyllysine-residue (2-methylpropanoyl)transferase] S-(2-methylbutanoyl)dihydrolipoyllysine + Thiamine diphosphate <-> 2-Methyl-1-hydroxybutyl-TPP + Enzyme N6-(lipoyl)lysine in the intracellular. R07604 (EC 1.2.4.4), encoded by AMBT_RS07740 or AMBT_RS07745 or lpdA or AMBT_RS07750. KEGG R07604.
- H(+) + NADH(2-) + Enzyme N6-(lipoyl)lysine <-> dihydrolipoylprotein + NAD(+) in the intracellular. enzyme N6-(dihydrolipoyl)lysine:NAD+ oxidoreductase (EC 1.8.1.4), encoded by lpdA or sucA or odhB or AMBT_RS07740 or AMBT_RS07745 or AMBT_RS07750 or aceE or aceF. KEGG R07618.
- dihydrolipoylprotein + 2-methylbutanoyl-CoA <-> CoA + [Dihydrolipoyllysine-residue (2-methylpropanoyl)transferase] S-(2-methylbutanoyl)dihydrolipoyllysine in the intracellular. (S)-2-methylbutanoyl-CoA:enzyme N6-(dihydrolipoyl)lysine S-(2-methylbutanoyl)transferase (EC 2.3.1.168), encoded by AMBT_RS07750 or lpdA or AMBT_RS07740 or AMBT_RS07745. KEGG R03174.
- dihydrolipoylprotein + isobutyryl-CoA <-> CoA + [Dihydrolipoyllysine-residue (2-methylpropanoyl)transferase] S-(2-methylpropanoyl)dihydrolipoyllysine in the intracellular. 2-methylpropanoyl-CoA:enzyme N6-(dihydrolipoyl)lysine S-(2-methylpropanoyl)transferase (EC 2.3.1.168), encoded by AMBT_RS07750. KEGG R02662.
- H(+) + [Dihydrolipoyllysine-residue (2-methylpropanoyl)transferase] S-(2-methylpropanoyl)dihydrolipoyllysine + Thiamine diphosphate <-> 2-Methyl-1-hydroxypropyl-TPP + Enzyme N6-(lipoyl)lysine in the intracellular. R07600 (EC 1.2.4.4), encoded by AMBT_RS07740 or AMBT_RS07745. KEGG R07600.
- 2 H(+) + 3-methyl-2-oxobutanoate + Thiamine diphosphate <-> CO(2) + 2-Methyl-1-hydroxypropyl-TPP in the intracellular. R07599 (EC 1.2.4.4), encoded by AMBT_RS07740 or AMBT_RS07745. KEGG R07599.
- 2 H(+) + 4-methyl-2-oxopentanoate + Thiamine diphosphate <-> CO(2) + 3-Methyl-1-hydroxybutyl-TPP in the intracellular. R07601 (EC 1.2.4.4), encoded by AMBT_RS07740 or AMBT_RS07745. KEGG R07601.
- H(+) + [Dihydrolipoyllysine-residue (2-methylpropanoyl)transferase] S-(3-methylbutanoyl)dihydrolipoyllysine + Thiamine diphosphate <-> 3-Methyl-1-hydroxybutyl-TPP + Enzyme N6-(lipoyl)lysine in the intracellular. R07602 (EC 1.2.4.4), encoded by AMBT_RS07740 or AMBT_RS07745. KEGG R07602.
- dihydrolipoylprotein + isovaleryl-CoA <-> CoA + [Dihydrolipoyllysine-residue (2-methylpropanoyl)transferase] S-(3-methylbutanoyl)dihydrolipoyllysine in the intracellular. 3-methylbutanoyl-CoA:enzyme N6-(dihydrolipoyl)lysine S-(3-methylbutanoyl)transferase (EC 2.3.1.168), encoded by AMBT_RS07750. KEGG R04097.
- H2O + (3R)-beta-leucine zwitterion + NAD(+) <-> H(+) + NADH(2-) + NH4(+) + 3-oxo-4-methylpentanoate in the intracellular. (3R)-beta-leucine:NAD+ oxidoreductase(deaminating) (EC 1.4.1.9), encoded by AMBT_RS12770. KEGG R03960.
- H(+) + NADH(2-) + NH4(+) + 4-methyl-2-oxopentanoate <-> L-leucine zwitterion + H2O + NAD(+) in the intracellular. L-leucine:NAD+ oxidoreductase (deaminating) (EC 1.4.1.9), encoded by AMBT_RS12770 or AMBT_RS21325 or MetaCyc_GHV1_2616_MONOMER. KEGG R01088.
- 4-methyl-2-oxopentanoate + L-glutamate <-> L-leucine zwitterion + 2-oxoglutarate in the intracellular. L-Leucine:2-oxoglutarate aminotransferase (EC 2.6.1.42, 2.6.1.6, 2.6.1.67), encoded by AMBT_RS21325 or AMBT_RS12770 or MetaCyc_GHV1_4361_MONOMER. KEGG R01090.
- 3-methyl-2-oxobutanoate + L-glutamate <-> L-valine zwitterion + 2-oxoglutarate in the intracellular. L-Valine:2-oxoglutarate aminotransferase (EC 2.6.1.42, 2.6.1.6), encoded by AMBT_RS21325 or AMBT_RS09040 or AMBT_RS12770 or MetaCyc_GHV1_4361_MONOMER. KEGG R01214.
- 2-oxoglutarate + L-isoleucine zwitterion <-> (S)-3-methyl-2-oxovalerate + L-glutamate in the intracellular. L-Isoleucine:2-oxoglutarate aminotransferase (EC 2.6.1.42, 2.6.1.67), encoded by AMBT_RS21325 or AMBT_RS12770 or MetaCyc_GHV1_4361_MONOMER. KEGG R02199.
- H2O + L-isoleucine zwitterion + dioxygen <-> NH4(+) + hydrogen peroxide + (S)-3-methyl-2-oxovalerate in the intracellular. L-Isoleucine:oxygen oxidoreductase (deaminating) (EC 1.4.3.2), encoded by AMBT_RS21325. KEGG R02197.
- H(+) + NADH(2-) + NH4(+) + 3-methyl-2-oxobutanoate <-> L-valine zwitterion + H2O + NAD(+) in the intracellular. L-Valine:NAD+ oxidoreductase(deaminating) (EC 1.4.1.23, 1.4.1.9), encoded by AMBT_RS12770 or AMBT_RS09040 or AMBT_RS21325. KEGG R01434.
- 3-hydroxy-2-isobutyrate + NAD(+) <-> H(+) + NADH(2-) + (S)-methylmalonate semialdehyde in the intracellular. 3-Hydroxy-2-methylpropanoate:NAD+ oxidoreductase (EC 1.1.1.31, 1.1.1.35), encoded by fadJ or fadB or AMBT_RS07520 or mmsB or MetaCyc_GHV1_3710_MONOMER. KEGG R05066.
- H2O + NAD(+) + (S)-methylmalonate semialdehyde <-> 2 H(+) + NADH(2-) + methylmalonate(2-) in the intracellular. (S)-Methylmalonate semialdehyde:NAD+ oxidoreductase (EC 1.2.1.3), encoded by exaC or AMBT_RS15550. KEGG R03869.
- H(+) + NADH(2-) + 2-methylacetoacetyl-CoA(4-) <-> (2S,3S)-3-hydroxy-2-methylbutanoyl-CoA(4-) + NAD(+) in the intracellular. (2S,3S)-3-hydroxy-2-methylbutanoyl-CoA:NAD+ oxidoreductase (EC 1.1.1.178, 1.1.1.35), encoded by fadJ or fadB. KEGG R04203.
- H2O + 2-methylbut-2-enoyl-CoA <-> (2S,3S)-3-hydroxy-2-methylbutanoyl-CoA(4-) in the intracellular. (2S,3S)-3-Hydroxy-2-methylbutanoyl-CoA hydro-liase (EC 4.2.1.17), encoded by AMBT_RS03315 or AMBT_RS04845 or fadJ or fadB. KEGG R04204.
- L-alanine zwitterion + (S)-methylmalonate semialdehyde <-> (S)-3-aminoisobutyric acid zwitterion + pyruvate in the intracellular. L-Alanine:3-oxopropanoate aminotransferase (EC 2.6.1.18), encoded by aptA. KEGG R04187.
- 2-oxoglutarate + (S)-3-aminoisobutyric acid zwitterion <-> L-glutamate + (S)-methylmalonate semialdehyde in the intracellular. L-3-amino-isobutanoate:2-oxoglutarate aminotransferase (EC 2.6.1.22), encoded by MetaCyc_GHV1_3264_MONOMER. KEGG R04188.
- H(+) + ADP + phosphate + 3-methylglutaconyl-CoA <-> ATP + 3-methylbut-2-enoyl-CoA + bicarbonate in the intracellular. 3-Methylcrotonoyl-CoA:carbon-dioxide ligase (ADP-forming) (EC 6.4.1.4), encoded by AMBT_RS10060 or AMBT_RS10070. KEGG R04138.
- H2O + 3-methylbut-2-enoyl-CoA <-> 3-hydroxyisovaleryl-CoA in the intracellular. 3-Hydroxyisopentyl-CoA hydro-lyase (EC 4.2.1.17), encoded by AMBT_RS03315 or AMBT_RS04845 or fadJ or fadB. KEGG R04137.
- H(+) + isovaleryl-CoA + FAD <-> H(+) + FADH2 + 3-methylbut-2-enoyl-CoA in the intracellular. 3-methylbutanoyl-CoA:(acceptor) 2,3-oxidoreductase (EC 1.3.8.4, 1.3.8.7, 1.3.99.10, 1.3.99.3), encoded by AMBT_RS10055 or AMBT_RS06355. KEGG R04095.
- H2O + methacrylyl-CoA <-> (S)-3-hydroxyisobutyryl-CoA in the intracellular. (S)-3-Hydroxyisobutyryl-CoA hydro-lyase (EC 4.2.1.17), encoded by AMBT_RS03315 or AMBT_RS04845 or fadJ or fadB. KEGG R04224.
- AH2 + methacrylyl-CoA <-> isobutyryl-CoA + an oxidized electron acceptor in the intracellular. 2-methylpropanoyl-CoA:(acceptor) 2,3-oxidoreductase (EC 1.3.8.1, 1.3.8.7, 1.3.99.-, 1.3.99.12), encoded by AMBT_RS06355 or AMBT_RS08880. KEGG R02661.
- AH2 + 2-methylbut-2-enoyl-CoA <-> 2-methylbutanoyl-CoA + an oxidized electron acceptor in the intracellular. (S)-2-methylbutanoyl-CoA:acceptor 2,3-oxidoreductase (EC 1.3.8.1, 1.3.8.7, 1.3.99.12, 1.3.99.2, 1.3.99.3), encoded by AMBT_RS06355 or AMBT_RS08880. KEGG R03172.

Genes: lpdA, sucA, odhB, AMBT_RS07740, AMBT_RS07745, AMBT_RS07750, aceE, aceF, AMBT_RS06395, AMBT_RS10045, AMBT_RS10075, MetaCyc_GHV1_2063_MONOMER, AMBT_RS07680, AMBT_RS07685, AMBT_RS12770, AMBT_RS10065, MetaCyc_GHV1_2061_MONOMER, AMBT_RS10060, AMBT_RS10070, AMBT_RS03315, AMBT_RS04845, fadJ, fadB, AMBT_RS10055, AMBT_RS06355, AMBT_RS21325, MetaCyc_GHV1_2616_MONOMER, AMBT_RS09040, MetaCyc_GHV1_4361_MONOMER, fadI, fadA, AMBT_RS07520, mmsB, MetaCyc_GHV1_3710_MONOMER, exaC, AMBT_RS15550, AMBT_RS18005, AMBT_RS18175, AMBT_RS08880, aptA, MetaCyc_GHV1_3264_MONOMER